A KEGG organism pathway
Organism: Flavihumibacter fluvii (Prokaryotes > Bacteria > Bacteroidota > Flavihumibacter)
Genes are placed on KEGG's reference pathway by orthology. The organism may not use every step.

## Reactions
* Penicillin => 6-Aminopenicillanate. Penicillin + H2O <=> Carboxylate + 6-Aminopenicillanate (R02170, EC 3.5.1.11). Catalysed by penicillin G amidase: KJS93_08035.
* Penicillin => Penicilloic acid. Penicillin + H2O <=> Penicilloic acid (R06363, EC 3.5.2.6). Catalysed by beta-lactamase class A: bla (KJS93_13830), KJS93_16470.

The pathway described above: Penicillin and cephalosporin biosynthesis - Flavihumibacter fluvii
KEGG pathway flc00311
Class: Metabolism > Biosynthesis of other secondary metabolites

Penicillins (Penams) and cephalosporins (cephems) are beta-lactam antibiotics containing 6-aminopenicillanate (6-APA) and 7-aminocephalosporanate (7-ACA) nuclei, respectively. 6-APA and 7-ACA are key intermediates for a variety of semisynthetic penicillin and cephalosporin derivatives. Penicillins are produced only by fungi, while cephalosporins (including cephamycins) are produced by fungi and bacteria. Both antibiotics are synthesized from L-2-aminoadipate, L-cysteine and L-valine through a common pathway. It starts with the condensation of these three amino acids by the non-ribosomal peptide synthetase to form the tripeptide delta-(L-2-aminoadipyl)-L-cysteinyl-D-valine (ACV). The linear ACV tripeptide is then converted to bicyclic isopenicillin N by isopenicillin N synthase, in which the beta-lactam ring is formed. Isopenicillin N is the branch point of penicillin and cephalosporin pathways.
